Pathway: Galactose metabolism - Planctopirus limnophila
KEGG pathway plm00052
Organism: Planctopirus limnophila (Prokaryotes > Bacteria > Planctomycetota > Planctopirus)
Derived from the reference map by orthology, which does not show that the pathway is active here.
Class: Metabolism > Carbohydrate metabolism

[Galactose degradation, Leloir pathway, galactose => alpha-D-glucose-1P (module M00632, partly present)]
Step 1: D-Galactose <=> alpha-D-Galactose (R10619, EC 5.1.3.3). Catalysed by aldose 1-epimerase: Plim_0702, Plim_3008.
Step 2: alpha-D-Galactose => alpha-D-Galactose 1-phosphate. Reaction R01092. No gene is listed for this step.
Step 3: alpha-D-Galactose 1-phosphate + UDP-glucose <=> UDP-alpha-D-galactose + D-Glucose 1-phosphate. UDP-glucose + alpha-D-Galactose 1-phosphate <=> D-Glucose 1-phosphate + UDP-alpha-D-galactose (R00955, EC 2.7.7.12). Catalysed by UDPglucose--hexose-1-phosphate uridylyltransferase: Plim_1971.
Step 4: UDP-alpha-D-galactose <=> UDP-glucose. UDP-glucose <=> UDP-alpha-D-galactose (R00291, EC 5.1.3.2). Catalysed by UDP-glucose 4-epimerase: Plim_1343.

[Further reactions]
* D-Tagatose 6-phosphate <=> D-Tagatose 1,6-bisphosphate. D-Tagatose 6-phosphate + ATP <=> D-Tagatose 1,6-bisphosphate + ADP (R03236, EC 2.7.1.11). Catalysed by ATP-dependent phosphofructokinase / diphosphate-dependent phosphofructokinase: Plim_0062, Plim_2613, Plim_2681.
* alpha-D-Glucose <=> alpha-D-Glucose 6-phosphate. ATP + alpha-D-Glucose <=> ADP + alpha-D-Glucose 6-phosphate (R01786, EC 2.7.1.2). Catalysed by glucokinase: Plim_1388, Plim_2404.
* D-Glucose 1-phosphate <=> alpha-D-Glucose 6-phosphate (R00959, EC 5.4.2.2). Catalysed by phosphoglucomutase: Plim_1409; phosphomannomutase / phosphoglucomutase: Plim_3603.
